Pathway: Bacterial chemotaxis - Paenibacillus polymyxa CR1
KEGG pathway ppol02030
Organism: Paenibacillus polymyxa CR1 (Prokaryotes > Bacteria > Bacilli > Paenibacillus)
Derived from the reference map by orthology, which does not show that the pathway is active here.
Class: Cellular Processes > Cell motility

## Interactions and regulation (reference wiring, genes placed by orthology)
- X809_10310 [cheA] activates X809_10260 [cheY]/X809_11535 [cheY] and X809_10305 [cheB] by phosphorylation.
- X809_10305 [cheB] activates and inhibits X809_02165 [mcp] group (X809_02165 [mcp], X809_05205 [mcp], X809_06695 [mcp], X809_07125 [mcp], X809_08765 [mcp], X809_09745 [mcp], X809_09790 [mcp], X809_12245 [mcp], X809_27830 [mcp], X809_31415 [mcp], X809_32150 [mcp], X809_33745 [mcp], X809_33885 [mcp], X809_34900 [mcp], X809_35070 [mcp], X809_35120 [mcp], X809_35945 [mcp], X809_40310 [mcp]) by demethylation.
- X809_02165 [mcp] group activates the complex of X809_10315 [cheW]/X809_37850 [cheW] + X809_10310 [cheA].
- X809_10260 [cheY]/X809_11535 [cheY] acts indirectly on the complex of X809_10255 [fliN] + X809_10250 [fliM] + X809_10195 [fliG].
- X809_10260 [cheY]/X809_11535 [cheY] dissociates from X809_10320 [cheC].
- X809_10320 [cheC] binds X809_10325 [cheD].
- X809_10325 [cheD] activates X809_02165 [mcp] group.
- The complex of X809_10255 [fliN] + X809_10250 [fliM] + X809_10195 [fliG] acts indirectly on the complex of X809_39245 [motA] + X809_39250 [motB].
- X809_31000 [cheR]/X809_37250 [cheR] activates and inhibits X809_02165 [mcp] group by methylation.
- X809_36390 [cheX] inhibits X809_10260 [cheY]/X809_11535 [cheY] by dephosphorylation.
- X809_10255 [fliN] inhibits X809_10260 [cheY]/X809_11535 [cheY] by dephosphorylation.
- D-Ribose activates X809_05380 [rbsB]/X809_29720 [rbsB].

## Genes
- X809_02165: chemotaxis protein [K03406]
- X809_05205: chemotaxis protein [K03406]
- X809_06695: chemotaxis protein [K03406]
- X809_07125: chemotaxis protein [K03406]
- X809_08765: chemotaxis protein [K03406]
- X809_09745: chemotaxis protein [K03406]
- X809_09790: chemotaxis protein [K03406]
- X809_12245: chemotaxis protein [K03406]
- X809_27830: chemotaxis protein [K03406]
- X809_31415: chemotaxis protein [K03406]
- X809_32150: chemotaxis protein [K03406]
- X809_33745: chemotaxis protein [K03406]
- X809_33885: chemotaxis protein [K03406]
- X809_34900: chemotaxis protein [K03406]
- X809_35070: chemotaxis protein [K03406]
- X809_35120: chemotaxis protein [K03406]
- X809_35945: chemotaxis protein [K03406]
- X809_40310: chemotaxis protein [K03406]
- X809_05380: LacI family transcriptional regulator [K10439]
- X809_29720: D-ribose transporter subunit RbsB [K10439]
- X809_10310: chemotaxis protein CheA [K03407; EC 2.7.13.3]
- X809_10315: chemotaxis protein CheW [K03408]
- X809_37850: chemotaxis protein [K03408]
- X809_10260: chemotaxis protein CheY [K03413]
- X809_11535: chemotaxis protein CheY [K03413]
- X809_10320: chemotaxis protein CheY [K03410]
- X809_36390: chemotaxis protein CheC [K03409]
- X809_10305: chemotaxis protein CheY [K03412; EC 3.1.1.61, 3.5.1.44]
- X809_10325: chemotaxis protein CheD [K03411; EC 3.5.1.44]
- X809_31000: chemotaxis protein CheR [K00575; EC 2.1.1.80]
- X809_37250: chemotaxis protein CheR [K00575; EC 2.1.1.80]
- X809_10195: flagellar motor switch protein FliG [K02410]
- X809_10250: flagellar motor switch protein FliM [K02416]
- X809_10255: flagellar motor switch protein FliN [K02417]
- X809_39245: flagellar motor protein MotA [K02556]
- X809_39250: flagellar motor protein [K02557]
